LPS core biosynthesis in Marinicauda algicola

Class: Bacterial outer membrane biogenesis. Proteins placed by automatic annotation (unreviewed entries).

Member: D-glycero-beta-D-manno-heptose-7-phosphate kinase (EC 2.7.1.167); D-glycero-beta-D-manno-heptose 1-phosphate adenylyltransferase (EC 2.7.7.70). Genes: rfaE2 (E5163_13620, A0A4S2GY02)
  D-glycero-beta-D-manno-heptose 7-phosphate + ATP = D-glycero-beta-D-manno-heptose 1,7-bisphosphate + ADP + H(+) [RHEA:27473]
  D-glycero-beta-D-manno-heptose 1-phosphate + ATP + H(+) = ADP-D-glycero-beta-D-manno-heptose + diphosphate [RHEA:27465]
Member: lipid IVA 3-deoxy-D-manno-octulosonic acid transferase (EC 2.4.99.12). Genes: E5163_16055 (A0A4S2GVU4)
  lipid IVA (E. coli) + CMP-3-deoxy-beta-D-manno-octulosonate = alpha-Kdo-(2->6)-lipid IVA (E. coli) + CMP + H(+) [RHEA:28066]
